Organism: Deferribacter autotrophicus. Proteins placed by automatic annotation (unreviewed entries).

Sub-pathway: chorismate from D-erythrose 4-phosphate and phosphoenolpyruvate
Step 3 of 7: 3-dehydroquinate dehydratase (EC 4.2.1.10). Genes: aroQ (FHQ18_04325, A0A5A8F488)
  3-dehydroquinate = 3-dehydroshikimate + H2O [RHEA:21096]
Step 4 of 7: shikimate dehydrogenase (NADP(+)) (EC 1.1.1.25). Genes: aroE (FHQ18_00045, A0A5A8F5A9)
  shikimate + NADP(+) = 3-dehydroshikimate + NADPH + H(+) [RHEA:17737]
Step 5 of 7: shikimate kinase (EC 2.7.1.71). Genes: aroK (FHQ18_04345, A0A5A8F2P0)
  shikimate + ATP = 3-phosphoshikimate + ADP + H(+) [RHEA:13121]
Step 6 of 7: 3-phosphoshikimate 1-carboxyvinyltransferase (EC 2.5.1.19). Genes: aroA (FHQ18_08515, A0A5A8F6Y5)
  3-phosphoshikimate + phosphoenolpyruvate = 5-O-(1-carboxyvinyl)-3-phosphoshikimate + phosphate [RHEA:21256]
Step 7 of 7: chorismate synthase (EC 4.2.3.5). Genes: aroC (FHQ18_09040, A0A5A8F7L9)
  5-O-(1-carboxyvinyl)-3-phosphoshikimate = chorismate + phosphate [RHEA:21020]

Pathway: chorismate biosynthesis (metabolic intermediate biosynthesis) in Deferribacter autotrophicus.
